# Integrated stress response (ISR) signaling pathway - Alligator mississippiensis (American alligator)
KEGG pathway amj04156
Organism: Alligator mississippiensis (American alligator) (Eukaryotes > Animals > Reptiles > Crocodylia)
Derived from the reference map by orthology, which does not show that the pathway is active here.
Class: Cellular Processes > Cell growth and death

[Genes]
EIF2S1 (102566844): translation initiation factor 2 subunit 1 [K03237]
EIF2S2 (102576106): eukaryotic translation initiation factor 2 subunit beta [K03238]
EIF2B1 (102573105): translation initiation factor eIF-2B subunit alpha [K03239]
EIF2B5 (102560990): translation initiation factor eIF-2B subunit epsilon [K03240]
EIF2B3 (102559504): translation initiation factor eIF-2B subunit gamma [K03241]
EIF2S3 (102560046): translation initiation factor 2 subunit 3 [K03242]
EIF2B4 (102568109): translation initiation factor eIF-2B subunit delta [K03680]
EIF2B2 (102561022): translation initiation factor eIF-2B subunit beta [K03754]
HSPA9 (102567093): heat shock protein family A (Hsp70) member 9 [K04043]
HSPD1 (102570408): heat shock protein family D (Hsp60) member 1 [K04077; EC 5.6.1.7]
HSP90AB1 (102558280): heat shock protein 90 alpha family class B member 1 [K04079]
HSP90AA1 (102566230): heat shock protein 90 alpha family class A member 1 [K04079]
ATF4 (102564186): activating transcription factor 4 [K04374]
DDIT3 (102574043): DNA damage inducible transcript 3 [K04452]
TNFRSFA (102562497): tumor necrosis factor receptor superfamily member 6 [K04722]
TNFRSF10B (106737553): tumor necrosis factor receptor superfamily member 10A [K04722]
PPP1CB (102560817): protein phosphatase 1 catalytic subunit beta [K06269; EC 3.1.3.16]
PPP1CC (102564750): protein phosphatase 1 catalytic subunit gamma [K06269; EC 3.1.3.16]
PPP1CA (102565419): protein phosphatase 1 catalytic subunit alpha [K06269; EC 3.1.3.16]
MTOR (102574334): mechanistic target of rapamycin [K07203; EC 2.7.11.1]
RPTOR (102566392): regulatory associated protein of MTOR complex 1 [K07204]
CHAC1 (102564487): glutathione-specific gamma-glutamylcyclotransferase [K07232; EC 4.3.2.7]
CHAC2 (102571450): glutathione-specific gamma-glutamylcyclotransferase [K07232; EC 4.3.2.7]
MLST8 (102559104): MTOR associated protein, LST8 homolog [K08266]
DDIT4 (102568463): DNA damage inducible transcript 4 [K08270]
GABARAPL1 (102561148): gamma-aminobutyric acid receptor-associated protein-like 1 [K08341]
GABARAP (102563058): GABA type A receptor-associated protein [K08341]
GABARAPL2 (102571206): GABA type A receptor associated protein like 2 [K08341]
LONP1 (102570078): lon peptidase 1, mitochondrial [K08675; EC 3.4.21.53]
EIF2AK3 (102561459): eukaryotic translation initiation factor 2-alpha kinase 3 [K08860; EC 2.7.11.1]
ATF3 (102562800): activating transcription factor 3 [K09032]
ATF5 (102566646): activating transcription factor 5 [K09044]
HSPA5 (106737030): heat shock protein family A (Hsp70) member 5 [K09490; EC 5.6.1.10]
TELO2 (102575524): telomere maintenance 2 [K11137]
PPP1R15A (102574155): protein phosphatase 1 regulatory subunit 15A [K14019]
AKT1S1 (102558199): AKT1 substrate 1 [K16184]
EIF2AK1 (102560081): eukaryotic translation initiation factor 2-alpha kinase 1 [K16194; EC 2.7.11.1]
EIF2AK2 (102558195): eukaryotic translation initiation factor 2 alpha kinase 2 [K16195; EC 2.7.11.1]
EIF2AK4 (102573762): eukaryotic translation initiation factor 2-alpha kinase 4 [K16196; EC 2.7.11.1]
PPP1R15B (102564193): protein phosphatase 1 regulatory subunit 15B [K17558]
TRIB3 (102568343): tribbles homolog 3 [K19518]
GRB10 (102567317): growth factor receptor bound protein 10 [K20064]
102566837: DEP domain-containing mTOR-interacting protein [K20402]
DEPTOR (106736920): DEP domain containing MTOR interacting protein [K20402]
TTI1 (102568292): TELO2 interacting protein 1 [K20403]
FGF21 (102565552): fibroblast growth factor 21 [K22429]
CHCHD2 (102576282): coiled-coil-helix-coiled-coil-helix domain containing 2 [K22758]
CHCHD10 (106737484): coiled-coil-helix-coiled-coil-helix domain containing 10 [K22759]
OMA1 (102567297): metalloendopeptidase OMA1, mitochondrial [K23010; EC 3.4.24.-]
